MapMan bin: Lipid metabolism > fatty acid biosynthesis > plastidial fatty acid synthase (ptFAS) system > termination of fatty acid chains > palmitoyl-ACP thioesterase (FATB)
Species: Secale cereale
Database: MapMan bin assignment (PLAZA 5.0)
Identifier: 5.1.4.7.2
Parent bin: Lipid metabolism > fatty acid biosynthesis > plastidial fatty acid synthase (ptFAS) system > termination of fatty acid chains

Genes assigned to this bin (2):
- GWHGASIY039944
- GWHGASIY021989
